AGORA2 Lactobacillus lindneri DSM 20690 JCM 11027: Thiamine metabolism
Organism: Lactobacillus lindneri DSM 20690 JCM 11027
6 reactions and 7 genes.
Reactions are grouped by the subsystem they have in other AGORA2 strains.

1. hydroxyethylthiazole kinase (HETZK), EC 2.7.1.50
   4-Methyl-5-(2-hydroxyethyl)-thiazole + ATP → 4-Methyl-5-(2-phosphoethyl)-thiazole + ADP + proton  (cytoplasm)
   Genes: BHU33_RS03575

2. thiamine-phosphate diphosphorylase (TMPPP), EC 2.5.1.3
   2-Methyl-4-amino-5-hydroxymethylpyrimidine diphosphate + 4-Methyl-5-(2-phosphoethyl)-thiazole + proton → Diphosphate + Thiamin monophosphate  (cytoplasm)
   Genes: BHU33_RS03570

3. hydroxymethylpyrimidine kinase (ATP) (HMPK1), EC 2.7.1.49
   4-Amino-5-hydroxymethyl-2-methylpyrimidine + ATP → 4-Amino-2-methyl-5-phosphomethylpyrimidine + ADP + proton  (cytoplasm)
   Genes: BHU33_RS03800 or BHU33_RS03565

4. phosphomethylpyrimidine kinase (PMPK), EC 2.7.4.7
   4-Amino-2-methyl-5-phosphomethylpyrimidine + ATP → 2-Methyl-4-amino-5-hydroxymethylpyrimidine diphosphate + ADP  (cytoplasm)
   Genes: BHU33_RS03800 or BHU33_RS03565

5. thiazole phosphate synthesis (THZPSN)
   ATP + L-cysteine + 1-deoxy-D-xylulose 5-phosphate + L-tyrosine → 4-Hydroxy-benzyl alcohol + 4-Methyl-5-(2-phosphoethyl)-thiazole + L-alanine + AMP + Carbon dioxide + Water + proton + Diphosphate  (cytoplasm)
   Genes: unknown genes and (BHU33_RS00895 or BHU33_RS06565)

6. Thiamin Pyrophosphokinase (Ec 2.7.6.2) (TMDPK)
   ATP + Thiamin → AMP + proton + Thiamine diphosphate  (cytoplasm)
   Genes: BHU33_RS01690

Genes: BHU33_RS03575, BHU33_RS03800, BHU33_RS03565, BHU33_RS00895, BHU33_RS06565, BHU33_RS01690, BHU33_RS03570